Ascorbate and aldarate metabolism - Pseudomonas kurunegalensis
KEGG pathway pkk00053
Organism: Pseudomonas kurunegalensis (Prokaryotes > Bacteria > other Gammaproteobacteria > Pseudomonas)
The steps and any description are KEGG's general ones. This genome's genes are matched to them by orthology.
Class: Metabolism > Carbohydrate metabolism

## UDP-GlcA/GalA biosynthesis, UDP-Glc => UDP-GlcA => UDP-GalA (module M00999, complete in this genome)
1. UDP-glucose => UDP-glucuronate. UDP-glucose + H2O + 2 NAD+ <=> UDP-glucuronate + 2 NADH + 2 H+ (R00286, EC 1.1.1.22). Catalysed by UDPglucose 6-dehydrogenase: QQ992_13960.
2. UDP-glucuronate <=> UDP-D-galacturonate (R01385, EC 5.1.3.6). Catalysed by UDP-glucuronate 4-epimerase: QQ992_13965.

## Further reactions
D-Glucuronolactone <=> D-Glucarate. D-Glucuronolactone + NAD+ + 2 H2O <=> D-Glucarate + NADH + H+ (R02957, EC 1.2.1.3). Catalysed by aldehyde dehydrogenase (NAD+): QQ992_12685.
D-Glucarate <=> 5-Dehydro-4-deoxy-D-glucarate. D-Glucarate <=> 5-Dehydro-4-deoxy-D-glucarate + H2O (R02752, EC 4.2.1.40). Catalysed by glucarate dehydratase: gudD (QQ992_24710).
5-Dehydro-4-deoxy-D-glucarate <=> 2,5-Dioxopentanoate. 5-Dehydro-4-deoxy-D-glucarate <=> 2,5-Dioxopentanoate + H2O + CO2 (R02279, EC 4.2.1.41). Catalysed by 5-dehydro-4-deoxyglucarate dehydratase: kdgD (QQ992_11210).
2,5-Dioxopentanoate <=> 2-Oxoglutarate. 2,5-Dioxopentanoate + NADP+ + H2O <=> 2-Oxoglutarate + NADPH + H+ (R00264, EC 1.2.1.26, 1.2.1.3). Catalysed by aldehyde dehydrogenase (NAD+): QQ992_12685; 2,5-dioxopentanoate dehydrogenase: QQ992_10415, QQ992_11195, QQ992_16580, QQ992_21285.
D-Glucarate <=> 2-Dehydro-3-deoxy-D-glucarate. D-Glucarate <=> 2-Dehydro-3-deoxy-D-glucarate + H2O (R08056, EC 4.2.1.40). Catalysed by glucarate dehydratase: gudD.
D-Galacturonate => D-Galactaro-1,5-lactone. D-Galacturonate + NAD+ <=> D-Galactaro-1,5-lactone + NADH + H+ (R10841, EC 1.1.1.203). Catalysed by uronate dehydrogenase: QQ992_12895, QQ992_15865, QQ992_18135, QQ992_21915.
L-Arabinonate <=> 2-Dehydro-3-deoxy-L-arabinonate. L-Arabinonate <=> 2-Dehydro-3-deoxy-L-arabinonate + H2O (R02522, EC 4.2.1.25). Catalysed by L-arabonate dehydrase: QQ992_16595.
D-Galactarate <=> 5-Dehydro-4-deoxy-D-glucarate. D-Galactarate <=> 5-Dehydro-4-deoxy-D-glucarate + H2O (R05608, EC 4.2.1.42). Catalysed by galactarate dehydratase: garD (QQ992_11200).

## Modules complete in this genome
UDP-GlcA/GalA biosynthesis, UDP-Glc => UDP-GlcA => UDP-GalA (M00999)
